Glycerophospholipid metabolism in Lactobacillus ultunensis DSM 16047
Subsystem of AGORA2 Lactobacillus ultunensis DSM 16047, a genome-scale metabolic model of Lactobacillus ultunensis DSM 16047, version 2.01. It holds 126 reactions and 20 genes.
Reactions are grouped by the subsystem they have in other AGORA2 strains.

- 14-methyl-hexa-decanoyl-ACP + CoA ⇌ acyl carrier protein + fa12coa,Anteiso-C17:0 CoA Anteisoheptadecanoyl-CoA in the cytoplasm. 14-methyl-hexa-decanoyl-ACP[acyl-carrier-protein] transferase (EC 2.3.1.180), encoded by 525365.3.peg.1454.
- 2-methylbutanoyl-CoA(4-) + acyl carrier protein ⇌ 2-methylbutanoyl-ACP,2-methylbutyryl-ACP + CoA in the cytoplasm. 2-methylbutanoyl-CoA[acyl-carrier-protein] transferase (EC 2.3.1.180), encoded by 525365.3.peg.1454.
- 12-methyl-tetra-decanoyl-ACP + CoA ⇌ acyl carrier protein + fa4coa,Anteiso-C15:0 CoA Anteisopentadecanoyl-CoA in the cytoplasm. 12-methyl-tetra-decanoyl-ACP[acyl-carrier-protein] transferase (EC 2.3.1.180), encoded by 525365.3.peg.1454.
- acyl carrier protein + isobutyryl-CoA(4-) ⇌ 2-methylpropionyl-ACP,isobutyryl-ACP + CoA in the cytoplasm. 2-methylpropionyl-CoA[acyl-carrier-protein] transferase (EC 2.3.1.180), encoded by 525365.3.peg.1454.
- 14-methyl-pentadecanoyl-ACP + CoA ⇌ acyl carrier protein + fa6coa,Iso-C16:0 CoA Isohexadecanoyl-CoA in the cytoplasm. 14-methyl-pentadecanoyl-ACP[acyl-carrier-protein] transferase (EC 2.3.1.180), encoded by 525365.3.peg.1454.
- 15-methyl-hexa-decanoyl-ACP + CoA ⇌ acyl carrier protein + fa11coa, Iso-C17:0 CoA Isoheptadecanoyl-CoA in the cytoplasm. 15-methyl-hexa-decanoyl-ACP[acyl-carrier-protein] transferase (EC 2.3.1.180), encoded by 525365.3.peg.1454.
- 13-methyl-tetra-decanoyl-ACP + CoA ⇌ acyl carrier protein + fa3coa,Iso-C15:0 CoA Isopentadecanoyl-CoA in the cytoplasm. 13-methyl-tetra-decanoyl-ACP[acyl-carrier-protein] transferase (EC 2.3.1.180), encoded by 525365.3.peg.1454.
- 12-methyl-tridecanoyl-ACP + CoA ⇌ acyl carrier protein + fa1coa,Iso-C14:0 CoA Isotetradecanoyl-CoA in the cytoplasm. 12-methyl-tridecanoyl-ACP[acyl-carrier-protein] transferase (EC 2.3.1.180), encoded by 525365.3.peg.1454.
- acyl carrier protein + Isovaleryl-CoA ⇌ 3-methylbutanoyl-ACP,isovaleryl-ACP + CoA in the cytoplasm. 3-methylbutanoyl-CoA[acyl-carrier-protein] transferase (EC 2.3.1.180), encoded by 525365.3.peg.1454.
- CoA + Palmitoyl-ACP (n-C16:0ACP) ⇌ acyl carrier protein + Palmitoyl-CoA (n-C16:0CoA) in the cytoplasm. hexadecanoyl-ACP[acyl-carrier-protein] transferase (EC 2.3.1.180), encoded by 525365.3.peg.1454.
- CoA + Octadecanoyl-ACP (n-C18:0ACP) ⇌ acyl carrier protein + Stearoyl-CoA (n-C18:0CoA) in the cytoplasm. stearyl-ACP[acyl-carrier-protein] transferase (EC 2.3.1.180), encoded by 525365.3.peg.1454.
- CoA + Myristoyl-ACP (n-C14:0ACP) ⇌ acyl carrier protein + Tetradecanoyl-CoA (n-C14:0CoA) in the cytoplasm. tetradecanoyl-ACP[acyl-carrier-protein] transferase (EC 2.3.1.180), encoded by 525365.3.peg.1454.
- 1-tetradecanoyl-sn-glycerol 3-phosphate + Tetradecanoyl-CoA (n-C14:0CoA) → CoA + 1,2-ditetradecanoyl-sn-glycerol 3-phosphate in the cytoplasm. myristoyl-1-acylglycerol-3-phosphate O-acyltransferase (EC 2.3.1.51), encoded by 525365.3.peg.1311.
- CTP + H+ + 1,2-ditetradecanoyl-sn-glycerol 3-phosphate → CDP-1,2-ditetradecanoylglycerol + Diphosphate in the cytoplasm. CDP-diacylglycerol synthetase (n-C14:0) (EC 2.7.7.41), encoded by 525365.3.peg.1304.
- CDP-1,2-ditetradecanoylglycerol + Glycerol 3-phosphate → CMP + H+ + Phosphatidylglycerophosphate (ditetradecanoyl, n-C14:0) in the cytoplasm. Phosphatidylglycerol synthase (n-C14:0) (EC 2.7.8.5), encoded by 525365.3.peg.718.
- 1-octadecanoyl-sn-glycerol 3-phosphate + Stearoyl-CoA (n-C18:0CoA) → CoA + 1,2-dioctadecanoyl-sn-glycerol 3-phosphate in the cytoplasm. stearoyl-1-acylglycerol-3-phosphate O-acyltransferase (EC 2.3.1.51), encoded by 525365.3.peg.1311.
- CTP + H+ + 1,2-dioctadecanoyl-sn-glycerol 3-phosphate → CDP-1,2-dioctadecanoylglycerol + Diphosphate in the cytoplasm. CDP-diacylglycerol synthetase (n-C18:0) (EC 2.7.7.41), encoded by 525365.3.peg.1304.
- CDP-1,2-dioctadecanoylglycerol + Glycerol 3-phosphate → CMP + H+ + Phosphatidylglycerophosphate (dioctadecanoyl, n-C18:0) in the cytoplasm. Phosphatidylglycerol synthase (n-C18:0) (EC 2.7.8.5), encoded by 525365.3.peg.718.
- 1-hexadecanoyl-sn-glycerol 3-phosphate + Palmitoyl-CoA (n-C16:0CoA) → CoA + 1,2-dihexadecanoyl-sn-glycerol 3-phosphate in the cytoplasm. palmitoyl-1-acylglycerol-3-phosphate O-acyltransferase (EC 2.3.1.51), encoded by 525365.3.peg.1311.
- CTP + H+ + 1,2-dihexadecanoyl-sn-glycerol 3-phosphate → CDP-1,2-dihexadecanoylglycerol + Diphosphate in the cytoplasm. CDP-diacylglycerol synthetase (n-C16:0) (EC 2.7.7.41), encoded by 525365.3.peg.1304.
- CDP-1,2-dihexadecanoylglycerol + Glycerol 3-phosphate → CMP + H+ + Phosphatidylglycerophosphate (dihexadecanoyl, n-C16:0) in the cytoplasm. Phosphatidylglycerol synthase (n-C16:0) (EC 2.7.8.5), encoded by 525365.3.peg.718.
- 1-isotetradecanoyl-sn-glycerol 3-phosphate (12-methyl-tridecanoyl, iso-C14) + fa1coa,Iso-C14:0 CoA Isotetradecanoyl-CoA → CoA + H+ + 1,2-diisotetradecanoyl-sn-glycerol 3-phosphate (12-methyl-tridecanoyl, iso-C14) in the cytoplasm. isotetradecanoyl-1-acylglycerol-3-phosphate O-acyltransferase (EC 2.3.1.51), encoded by 525365.3.peg.1311.
- CTP + H+ + 1,2-diisotetradecanoyl-sn-glycerol 3-phosphate (12-methyl-tridecanoyl, iso-C14) → CDP-1,2-diisotetradecanoylglycerol (12-methyl-tridecanoyl, iso-C14) + Diphosphate in the cytoplasm. isotetradecanoyl-phosphatidate cytidylyltransferase (EC 2.7.7.41), encoded by 525365.3.peg.1304.
- CDP-1,2-diisotetradecanoylglycerol (12-methyl-tridecanoyl, iso-C14) + Glycerol 3-phosphate → CMP + H+ + Phosphatidylglycerophosphate (12-methyltridecanoyl, iso-C14) in the cytoplasm. isotetradecanoyl-CDPdiacylglycerolsn-glycerol-3-phosphate 3-phosphatidyltransferase (EC 2.7.8.5), encoded by 525365.3.peg.718.
- Glycerol 3-phosphate + H+ + fa1coa,Iso-C14:0 CoA Isotetradecanoyl-CoA → 1-isotetradecanoyl-sn-glycerol 3-phosphate (12-methyl-tridecanoyl, iso-C14) + CoA in the cytoplasm. isotetradecanoyl-glycerol-3-phosphate O-acyltransferase (EC 2.3.1.15), encoded by 525365.3.peg.108 and 525365.3.peg.532.
- 1-isopentadecanoyl-sn-glycerol 3-phosphate (13-methyl-tetradecanoyl, iso-C15) + fa3coa,Iso-C15:0 CoA Isopentadecanoyl-CoA → CoA + H+ + 1,2-diisopentadecanoyl-sn-glycerol 3-phosphate (13-methyl-tetradecanoyl, iso-C15) in the cytoplasm. isopentadecanoyl-1-acylglycerol-3-phosphate O-acyltransferase (EC 2.3.1.51), encoded by 525365.3.peg.1311.
- CTP + H+ + 1,2-diisopentadecanoyl-sn-glycerol 3-phosphate (13-methyl-tetradecanoyl, iso-C15) → CDP-1,2-diisopentadecanoylglycerol (13-methyl-tetradecanoyl, iso-C15) + Diphosphate in the cytoplasm. isopentadecanoyl-phosphatidate cytidylyltransferase (EC 2.7.7.41), encoded by 525365.3.peg.1304.
- CDP-1,2-diisopentadecanoylglycerol (13-methyl-tetradecanoyl, iso-C15) + Glycerol 3-phosphate → CMP + H+ + Phosphatidylglycerophosphate (13-methyltetradecanoyl, iso-C15) in the cytoplasm. isopentadecanoyl-CDPdiacylglycerolsn-glycerol-3-phosphate 3-phosphatidyltransferase (EC 2.7.8.5), encoded by 525365.3.peg.718.
- Glycerol 3-phosphate + H+ + fa3coa,Iso-C15:0 CoA Isopentadecanoyl-CoA → 1-isopentadecanoyl-sn-glycerol 3-phosphate (13-methyl-tetradecanoyl, iso-C15) + CoA in the cytoplasm. isopentadecanoyl-glycerol-3-phosphate O-acyltransferase (EC 2.3.1.15), encoded by 525365.3.peg.108 and 525365.3.peg.532.
- 1-isoheptadecanoyl-sn-glycerol 3-phosphate (15-methyl-hexadecanoyl, iso-C17) + fa11coa, Iso-C17:0 CoA Isoheptadecanoyl-CoA → CoA + 1,2-diisoheptadecanoyl-sn-glycerol 3-phosphate (15-methyl-hexadecanoyl, iso-C17) in the cytoplasm. isoheptadecanoyl-1-acylglycerol-3-phosphate O-acyltransferase (EC 2.3.1.51), encoded by 525365.3.peg.1311.
- CTP + H+ + 1,2-diisoheptadecanoyl-sn-glycerol 3-phosphate (15-methyl-hexadecanoyl, iso-C17) → CDP-1,2-diisoheptadecanoylglycerol (15-methyl-hexadecanoyl, iso-C17) + Diphosphate in the cytoplasm. isoheptadecanoyl-phosphatidate cytidylyltransferase (EC 2.7.7.41), encoded by 525365.3.peg.1304.
- CDP-1,2-diisoheptadecanoylglycerol (15-methyl-hexadecanoyl, iso-C17) + Glycerol 3-phosphate → CMP + H+ + Phosphatidylglycerophosphate (15-methyl-hexadecanoyl, iso-C17) in the cytoplasm. isoheptadecanoyl-CDPdiacylglycerolsn-glycerol-3-phosphate 3-phosphatidyltransferase (EC 2.7.8.5), encoded by 525365.3.peg.718.
- Glycerol 3-phosphate + fa11coa, Iso-C17:0 CoA Isoheptadecanoyl-CoA → 1-isoheptadecanoyl-sn-glycerol 3-phosphate (15-methyl-hexadecanoyl, iso-C17) + CoA in the cytoplasm. isoheptadecanoyl-glycerol-3-phosphate O-acyltransferase (EC 2.3.1.15), encoded by 525365.3.peg.108 and 525365.3.peg.532.
- 1-isohexadecanoyl-sn-glycerol 3-phosphate (14-methyl-pentadecanoyl, iso-C16) + fa6coa,Iso-C16:0 CoA Isohexadecanoyl-CoA → CoA + H+ + 1,2-diisohexadecanoyl-sn-glycerol 3-phosphate (14-methyl-pentadecanoyl, iso-C16) in the cytoplasm. isohexadecanoyl-1-acylglycerol-3-phosphate O-acyltransferase (EC 2.3.1.51), encoded by 525365.3.peg.1311.
- CTP + H+ + 1,2-diisohexadecanoyl-sn-glycerol 3-phosphate (14-methyl-pentadecanoyl, iso-C16) → CDP-1,2-diisohexadecanoylglycerol (14-methyl-pentadecanoyl, iso-C16) + Diphosphate in the cytoplasm. isohexadecanoyl-phosphatidate cytidylyltransferase (EC 2.7.7.41), encoded by 525365.3.peg.1304.
- CDP-1,2-diisohexadecanoylglycerol (14-methyl-pentadecanoyl, iso-C16) + Glycerol 3-phosphate → CMP + H+ + Phosphatidylglycerophosphate (14-methylpentadecanoyl, iso-C16) in the cytoplasm. isohexadecanoyl-CDPdiacylglycerolsn-glycerol-3-phosphate 3-phosphatidyltransferase (EC 2.7.8.5), encoded by 525365.3.peg.718.
- Glycerol 3-phosphate + H+ + fa6coa,Iso-C16:0 CoA Isohexadecanoyl-CoA → 1-isohexadecanoyl-sn-glycerol 3-phosphate (14-methyl-pentadecanoyl, iso-C16) + CoA in the cytoplasm. isohexadecanoyl-glycerol-3-phosphate O-acyltransferase (EC 2.3.1.15), encoded by 525365.3.peg.108 and 525365.3.peg.532.
- 1-anteisopentadecanoyl-sn-glycerol 3-phosphate (12-methyl-tetradecanoyl, anteiso-C15) + fa4coa,Anteiso-C15:0 CoA Anteisopentadecanoyl-CoA → CoA + H+ + 1,2-dianteisopentadecanoyl-sn-glycerol 3-phosphate (12-methyl-tetradecanoyl, anteiso-C15) in the cytoplasm. anteisopentadecanoyl-1-acylglycerol-3-phosphate O-acyltransferase (EC 2.3.1.51), encoded by 525365.3.peg.1311.
- CTP + H+ + 1,2-dianteisopentadecanoyl-sn-glycerol 3-phosphate (12-methyl-tetradecanoyl, anteiso-C15) → CDP-1,2-dianteisopentadecanoylglycerol (12-methyl-tetradecanoyl, anteiso-C15) + Diphosphate in the cytoplasm. anteisopentadecanoyl-phosphatidate cytidylyltransferase (EC 2.7.7.41), encoded by 525365.3.peg.1304.
- CDP-1,2-dianteisopentadecanoylglycerol (12-methyl-tetradecanoyl, anteiso-C15) + Glycerol 3-phosphate → CMP + H+ + Phosphatidylglycerophosphate (12-methyl-tetradecanoyl, anteiso-C15) in the cytoplasm. anteisopentadecanoyl-CDPdiacylglycerolsn-glycerol-3-phosphate 3-phosphatidyltransferase (EC 2.7.8.5), encoded by 525365.3.peg.718.
- fa4coa,Anteiso-C15:0 CoA Anteisopentadecanoyl-CoA + Glycerol 3-phosphate + H+ → 1-anteisopentadecanoyl-sn-glycerol 3-phosphate (12-methyl-tetradecanoyl, anteiso-C15) + CoA in the cytoplasm. anteisopentadecanoyl-glycerol-3-phosphate O-acyltransferase (EC 2.3.1.15), encoded by 525365.3.peg.108 and 525365.3.peg.532.
- 1-anteisoheptadecanoyl-sn-glycerol 3-phosphate (14-methyl-hexadecanoyl, anteiso-C17) + fa12coa,Anteiso-C17:0 CoA Anteisoheptadecanoyl-CoA → CoA + 1,2-dianteisoheptadecanoyl-sn-glycerol 3-phosphate (14-methyl-hexadecanoyl, anteiso-C17) in the cytoplasm. anteisoheptadecanoyl-1-acylglycerol-3-phosphate O-acyltransferase (EC 2.3.1.51), encoded by 525365.3.peg.1311.
- CTP + H+ + 1,2-dianteisoheptadecanoyl-sn-glycerol 3-phosphate (14-methyl-hexadecanoyl, anteiso-C17) → CDP-1,2-dianteisoheptadecanoylglycerol (14-methyl-hexadecanoyl, anteiso-C17) + Diphosphate in the cytoplasm. anteisoheptadecanoyl-phosphatidate cytidylyltransferase (EC 2.7.7.41), encoded by 525365.3.peg.1304.
- CDP-1,2-dianteisoheptadecanoylglycerol (14-methyl-hexadecanoyl, anteiso-C17) + Glycerol 3-phosphate → CMP + H+ + Phosphatidylglycerophosphate (14-methyl-hexadecanoyl, anteiso-C17) in the cytoplasm. anteisoheptadecanoyl-CDPdiacylglycerolsn-glycerol-3-phosphate 3-phosphatidyltransferase (EC 2.7.8.5), encoded by 525365.3.peg.718.
- fa12coa,Anteiso-C17:0 CoA Anteisoheptadecanoyl-CoA + Glycerol 3-phosphate → 1-anteisoheptadecanoyl-sn-glycerol 3-phosphate (14-methyl-hexadecanoyl, anteiso-C17) + CoA in the cytoplasm. anteisoheptadecanoyl-glycerol-3-phosphate O-acyltransferase (EC 2.3.1.15), encoded by 525365.3.peg.108 and 525365.3.peg.532.
- Acetyl-CoA + H2O + 2,3,4,5-Tetrahydrodipicolinate ⇌ N Acetyl L 2 amino 6 oxopimelate + CoA in the cytoplasm. apolipoprotein N acyl transferase (EC 2.3.1.-), encoded by 525365.3.175.peg or 525365.3.246.peg or 525365.3.562.peg.
- 2 Phosphatidylglycerol (ditetradecanoyl, n-C14:0) ⇌ cardiolipin (tetratetradecanoyl, n-C14:0) + Glycerol in the cytoplasm. myristoyl-cardiolipin synthase (EC 2.7.8.-), encoded by 525365.3.peg.1277 or 525365.3.peg.1988.
- 2 Phosphatidylglycerol (dihexadecanoyl, n-C16:0) ⇌ cardiolipin (tetrahexadecanoyl, n-C16:0) + Glycerol in the cytoplasm. palmitoyl-cardiolipin synthase (EC 2.7.8.-), encoded by 525365.3.peg.1277 or 525365.3.peg.1988.
- 2 Phosphatidylglycerol (dioctadecanoyl, n-C18:0) ⇌ cardiolipin (tetraoctadecanoyl, n-C18:0) + Glycerol in the cytoplasm. stearoyl-cardiolipin synthase (EC 2.7.8.-), encoded by 525365.3.peg.1277 or 525365.3.peg.1988.
- 2 Phosphatidylglycerol (12-methyl-tetradecanoyl, anteiso-C15) ⇌ cardiolipin (12-methyl-tetradecanoyl, anteiso-C15) + Glycerol in the cytoplasm. anteisopentadecanoyl-cardiolipin synthase (EC 2.7.8.-), encoded by 525365.3.peg.1277 or 525365.3.peg.1988.
- 2 Phosphatidylglycerol (14-methyl-hexadecanoyl, anteiso-C17) ⇌ cardiolipin (14-methyl-hexadecanoyl, anteiso-C17) + Glycerol in the cytoplasm. anteisoheptadecanoyl-cardiolipin synthase (EC 2.7.8.-), encoded by 525365.3.peg.1277 or 525365.3.peg.1988.
- 2 Phosphatidylglycerol (12-methyltridecanoyl, iso-C14) ⇌ cardiolipin (12-methyl-tridecanoyl, iso-C14) + Glycerol in the cytoplasm. isotetradecanoyl-cardiolipin synthase (EC 2.7.8.-), encoded by 525365.3.peg.1277 or 525365.3.peg.1988.
- 2 Phosphatidylglycerol (13-methyltetradecanoyl, iso-C15) ⇌ cardiolipin (13-methyl-tetradecanoyl, iso-C15) + Glycerol in the cytoplasm. isopentadecanoyl-cardiolipin synthase (EC 2.7.8.-), encoded by 525365.3.peg.1277 or 525365.3.peg.1988.
- 2 Phosphatidylglycerol (14-methylpentadecanoyl, iso-C16) ⇌ cardiolipin (14-methyl-pentadecanoyl, iso-C16) + Glycerol in the cytoplasm. isohexadecanoyl-cardiolipin synthase (EC 2.7.8.-), encoded by 525365.3.peg.1277 or 525365.3.peg.1988.
- 2 Phosphatidylglycerol (15-methyl-hexadecanoyl, iso-C17) ⇌ cardiolipin (15-methyl-hexadecanoyl, iso-C17) + Glycerol in the cytoplasm. isoheptadecanoyl-cardiolipin synthase (EC 2.7.8.-), encoded by 525365.3.peg.1277 or 525365.3.peg.1988.
- ATP + Glycerol → ADP + Glycerol 3-phosphate + H+ in the cytoplasm. Glycerol Kinase (EC 2.7.1.30), encoded by 525365.3.peg.812 and 525365.3.peg.813.
- Dodecanoyl-ACP (n-C12:0ACP) + Glycerol 3-phosphate → 1-acyl-sn-glycerol 3-phosphate(2-) + acyl carrier protein in the cytoplasm. glycerol-3-phosphate acyltransferase (C12:0) (EC 2.3.1.15), encoded by 525365.3.peg.108 and 525365.3.peg.532.
- 1-acyl-sn-glycerol 3-phosphate(2-) + Dodecanoyl-ACP (n-C12:0ACP) → acyl carrier protein + 1,2-didodecanoyl-sn-glycerol 3-phosphate in the cytoplasm. 1-tetradecanoyl-sn-glycerol 3-phosphate O-acyltransferase (n-C12:0) (EC 2.3.1.51), encoded by 525365.3.peg.1311.
- CTP + H+ + 1,2-didodecanoyl-sn-glycerol 3-phosphate → CDP-1,2-didodecanoylglycerol + Diphosphate in the cytoplasm. CDP-diacylglycerol synthetase (n-C12:0) (EC 2.7.7.41), encoded by 525365.3.peg.1304.
- CDP-1,2-didodecanoylglycerol + Glycerol 3-phosphate → CMP + H+ + Phosphatidylglycerophosphate (didodecanoyl, n-C12:0) in the cytoplasm. Phosphatidylglycerol synthase (n-C12:0) (EC 2.7.8.5), encoded by 525365.3.peg.718.
- 1-acyl-sn-glycerol 3-phosphate(2-) + H2O → laurate + Glycerol 3-phosphate + H+ in the cytoplasm. Lysophospholipase L1 (2-acylglycerophosphotidate, n-C12:0) (EC 3.1.1.5), encoded by 525365.3.peg.483.
- Glycerol 3-phosphate + Myristoyl-ACP (n-C14:0ACP) → 1-tetradecanoyl-sn-glycerol 3-phosphate + acyl carrier protein in the cytoplasm. glycerol-3-phosphate acyltransferase (C14:0) (EC 2.3.1.15), encoded by 525365.3.peg.108 and 525365.3.peg.532.
- 1-tetradecanoyl-sn-glycerol 3-phosphate + Myristoyl-ACP (n-C14:0ACP) → acyl carrier protein + 1,2-ditetradecanoyl-sn-glycerol 3-phosphate in the cytoplasm. 1-tetradecanoyl-sn-glycerol 3-phosphate O-acyltransferase (n-C14:0) (EC 2.3.1.51), encoded by 525365.3.peg.1311.
- 1-tetradecanoyl-sn-glycerol 3-phosphate + H2O → Glycerol 3-phosphate + H+ + tetradecanoate (n-C14:0) in the cytoplasm. Lysophospholipase L1 (2-acylglycerophosphotidate, n-C14:0) (EC 3.1.1.5), encoded by 525365.3.peg.483.
- Glycerol 3-phosphate + cis-tetradec-7-enoyl-[acyl-carrier protein] (n-C14:1) → 1-tetradec-7-enoyl-sn-glycerol 3-phosphate + acyl carrier protein in the cytoplasm. glycerol-3-phosphate acyltransferase (C14:1) (EC 2.3.1.15), encoded by 525365.3.peg.108 and 525365.3.peg.532.
- 1-tetradec-7-enoyl-sn-glycerol 3-phosphate + cis-tetradec-7-enoyl-[acyl-carrier protein] (n-C14:1) → acyl carrier protein + 1,2-ditetradec-7-enoyl-sn-glycerol 3-phosphate in the cytoplasm. 1-tetradec-7-enoyl-sn-glycerol 3-phosphate O-acyltransferase (n-C14:1) (EC 2.3.1.51), encoded by 525365.3.peg.1311.
- CTP + H+ + 1,2-ditetradec-7-enoyl-sn-glycerol 3-phosphate → CDP-1,2-ditetradec-7-enoylglycerol + Diphosphate in the cytoplasm. CDP-diacylglycerol synthetase (n-C14:1) (EC 2.7.7.41), encoded by 525365.3.peg.1304.
- CDP-1,2-ditetradec-7-enoylglycerol + Glycerol 3-phosphate → CMP + H+ + Phosphatidylglycerophosphate (ditetradec-7-enoyl, n-C14:1) in the cytoplasm. Phosphatidylglycerol synthase (n-C14:1) (EC 2.7.8.5), encoded by 525365.3.peg.718.
- 1-tetradec-7-enoyl-sn-glycerol 3-phosphate + H2O → Glycerol 3-phosphate + H+ + tetradecenoate (n-C14:1) in the cytoplasm. Lysophospholipase L1 (2-acylglycerophosphotidate, n-C14:1) (EC 3.1.1.5), encoded by 525365.3.peg.483.
- Glycerol 3-phosphate + Palmitoyl-ACP (n-C16:0ACP) → 1-hexadecanoyl-sn-glycerol 3-phosphate + acyl carrier protein in the cytoplasm. glycerol-3-phosphate acyltransferase (C16:0) (EC 2.3.1.15), encoded by 525365.3.peg.108 and 525365.3.peg.532.
- 1-hexadecanoyl-sn-glycerol 3-phosphate + Palmitoyl-ACP (n-C16:0ACP) → acyl carrier protein + 1,2-dihexadecanoyl-sn-glycerol 3-phosphate in the cytoplasm. 1-hexadecanoyl-sn-glycerol 3-phosphate O-acyltransferase (n-C16:0) (EC 2.3.1.51), encoded by 525365.3.peg.1311.
- 1-hexadecanoyl-sn-glycerol 3-phosphate + H2O → Glycerol 3-phosphate + H+ + Hexadecanoate (n-C16:0) in the cytoplasm. Lysophospholipase L1 (2-acylglycerophosphotidate, n-C16:0) (EC 3.1.1.5), encoded by 525365.3.peg.483.
- Glycerol 3-phosphate + cis-hexadec-9-enoyl-[acyl-carrier protein] (n-C16:1) → 1-hexadec-9-enoyl-sn-glycerol 3-phosphate + acyl carrier protein in the cytoplasm. glycerol-3-phosphate acyltransferase (C16:1) (EC 2.3.1.15), encoded by 525365.3.peg.108 and 525365.3.peg.532.
- 1-hexadec-9-enoyl-sn-glycerol 3-phosphate + cis-hexadec-9-enoyl-[acyl-carrier protein] (n-C16:1) → acyl carrier protein + 1,2-dihexadec-9-enoyl-sn-glycerol 3-phosphate in the cytoplasm. 1-hexadec-7-enoyl-sn-glycerol 3-phosphate O-acyltransferase (n-C16:1) (EC 2.3.1.51), encoded by 525365.3.peg.1311.
- CTP + H+ + 1,2-dihexadec-9-enoyl-sn-glycerol 3-phosphate → CDP-1,2-dihexadec-9-enoylglycerol + Diphosphate in the cytoplasm. CDP-diacylglycerol synthetase (n-C16:1) (EC 2.7.7.41), encoded by 525365.3.peg.1304.
- CDP-1,2-dihexadec-9-enoylglycerol + Glycerol 3-phosphate → CMP + H+ + Phosphatidylglycerophosphate (dihexadec-9-enoyl, n-C16:1) in the cytoplasm. Phosphatidylglycerol synthase (n-C16:1) (EC 2.7.8.5), encoded by 525365.3.peg.718.
- 1-hexadec-9-enoyl-sn-glycerol 3-phosphate + H2O → Glycerol 3-phosphate + H+ + Hexadecenoate (n-C16:1) in the cytoplasm. Lysophospholipase L1 (2-acylglycerophosphotidate, n-C16:1) (EC 3.1.1.5), encoded by 525365.3.peg.483.
- Glycerol 3-phosphate + Octadecanoyl-ACP (n-C18:0ACP) → 1-octadecanoyl-sn-glycerol 3-phosphate + acyl carrier protein in the cytoplasm. glycerol-3-phosphate acyltransferase (C18:0) (EC 2.3.1.15), encoded by 525365.3.peg.108 and 525365.3.peg.532.
- 1-octadecanoyl-sn-glycerol 3-phosphate + Octadecanoyl-ACP (n-C18:0ACP) → acyl carrier protein + 1,2-dioctadecanoyl-sn-glycerol 3-phosphate in the cytoplasm. 1-octadecanoyl-sn-glycerol 3-phosphate O-acyltransferase (n-C18:0) (EC 2.3.1.51), encoded by 525365.3.peg.1311.
- 1-octadecanoyl-sn-glycerol 3-phosphate + H2O → Glycerol 3-phosphate + H+ + octadecanoate (n-C18:0) in the cytoplasm. Lysophospholipase L1 (2-acylglycerophosphotidate, n-C18:0) (EC 3.1.1.5), encoded by 525365.3.peg.483.
- Glycerol 3-phosphate + cis-octadec-11-enoyl-[acyl-carrier protein] (n-C18:1) → 1-octadec-11-enoyl-sn-glycerol 3-phosphate + acyl carrier protein in the cytoplasm. glycerol-3-phosphate acyltransferase (C18:1) (EC 2.3.1.15), encoded by 525365.3.peg.108 and 525365.3.peg.532.
- 1-octadec-11-enoyl-sn-glycerol 3-phosphate + cis-octadec-11-enoyl-[acyl-carrier protein] (n-C18:1) → acyl carrier protein + 1,2-dioctadec-11-enoyl-sn-glycerol 3-phosphate in the cytoplasm. 1-octadec-7-enoyl-sn-glycerol 3-phosphate O-acyltransferase (n-C18:1) (EC 2.3.1.51), encoded by 525365.3.peg.1311.
- CTP + H+ + 1,2-dioctadec-11-enoyl-sn-glycerol 3-phosphate → CDP-1,2-dioctadec-11-enoylglycerol + Diphosphate in the cytoplasm. CDP-diacylglycerol synthetase (n-C18:1) (EC 2.7.7.41), encoded by 525365.3.peg.1304.
- CDP-1,2-dioctadec-11-enoylglycerol + Glycerol 3-phosphate → CMP + H+ + Phosphatidylglycerophosphate (dioctadec-11-enoyl, n-C18:1) in the cytoplasm. Phosphatidylglycerol synthase (n-C18:1) (EC 2.7.8.5), encoded by 525365.3.peg.718.
- 1-octadec-11-enoyl-sn-glycerol 3-phosphate + H2O → Glycerol 3-phosphate + H+ + octadecenoate (n-C18:1) in the cytoplasm. Lysophospholipase L1 (2-acylglycerophosphotidate, n-C18:1) (EC 3.1.1.5), encoded by 525365.3.peg.483.
- CTP + Glycerol 3-phosphate + H+ → CDPglycerol + Diphosphate in the cytoplasm. glycerol-3-phosphate cytidylyltransferase (EC 2.7.7.39), encoded by 525365.3.peg.571.
- Glycerol 3-phosphate + NAD+ ⇌ Dihydroxyacetone phosphate + H+ + NADH in the cytoplasm. Glycerol-3-Phosphate Dehydrogenase (NAD) (EC 1.1.1.94), encoded by 525365.3.peg.731.
- Glycerol 3-phosphate + NADP+ → Dihydroxyacetone phosphate + H+ + NADPH in the cytoplasm. glycerol-3-phosphate dehydrogenase (NADP) (EC 1.1.1.94), encoded by 525365.3.peg.731.
- sn-Glycero-3-phosphocholine + H2O → Choline + Glycerol 3-phosphate + H+ in the cytoplasm. Glycerophosphodiester Phosphodiesterase (Glycerophosphocholine) (EC 3.1.4.2, 3.1.4.46), encoded by 525365.3.peg.1908 or (525365.3.peg.2006 and 525365.3.peg.2007) or 525365.3.peg.380.
- 1-Acyl-sn-glycero-3-phosphoethanolamine (n-C12:0) + H2O → laurate + sn-Glycero-3-phosphoethanolamine + H+ in the cytoplasm. Lysophospholipase L1 (2-acylglycerophosphoethanolamine, n-C12:0) (EC 3.1.1.5), encoded by 525365.3.peg.483.
- sn-Glycero-3-phosphoethanolamine + H2O → Ethanolamine + Glycerol 3-phosphate + H+ in the cytoplasm. Glycerophosphodiester phosphodiesterase (Glycerophosphoethanolamine) (EC 3.1.4.46), encoded by 525365.3.peg.1908 or (525365.3.peg.2006 and 525365.3.peg.2007) or 525365.3.peg.380.
- 1-Acyl-sn-glycero-3-phosphoethanolamine (n-C14:0) + H2O → sn-Glycero-3-phosphoethanolamine + H+ + tetradecanoate (n-C14:0) in the cytoplasm. Lysophospholipase L1 (2-acylglycerophosphoethanolamine, n-C14:0) (EC 3.1.1.5), encoded by 525365.3.peg.483.
- 1-Acyl-sn-glycero-3-phosphoethanolamine (n-C14:1) + H2O → sn-Glycero-3-phosphoethanolamine + H+ + tetradecenoate (n-C14:1) in the cytoplasm. Lysophospholipase L1 (2-acylglycerophosphoethanolamine, n-C14:1) (EC 3.1.1.5), encoded by 525365.3.peg.483.
- 1-Acyl-sn-glycero-3-phosphoethanolamine (n-C16:0) + H2O → sn-Glycero-3-phosphoethanolamine + H+ + Hexadecanoate (n-C16:0) in the cytoplasm. Lysophospholipase L1 (2-acylglycerophosphoethanolamine, n-C16:0) (EC 3.1.1.5), encoded by 525365.3.peg.483.
- 1-Acyl-sn-glycero-3-phosphoethanolamine (n-C16:1) + H2O → sn-Glycero-3-phosphoethanolamine + H+ + Hexadecenoate (n-C16:1) in the cytoplasm. Lysophospholipase L1 (2-acylglycerophosphoethanolamine, n-C16:1) (EC 3.1.1.5), encoded by 525365.3.peg.483.
- 1-Acyl-sn-glycero-3-phosphoethanolamine (n-C18:0) + H2O → sn-Glycero-3-phosphoethanolamine + H+ + octadecanoate (n-C18:0) in the cytoplasm. Lysophospholipase L1 (2-acylglycerophosphoethanolamine, n-C18:0) (EC 3.1.1.5), encoded by 525365.3.peg.483.
- 1-Acyl-sn-glycero-3-phosphoethanolamine (n-C18:1) + H2O → sn-Glycero-3-phosphoethanolamine + H+ + octadecenoate (n-C18:1) in the cytoplasm. Lysophospholipase L1 (2-acylglycerophosphoethanolamine, n-C18:1) (EC 3.1.1.5), encoded by 525365.3.peg.483.
- 1-Acyl-sn-glycero-3-phosphoglycerol (n-C12:0) + H2O → laurate + Glycerophosphoglycerol + H+ in the cytoplasm. Lysophospholipase L1 (2-acylglycerophosphoglycerol, n-C12:0) (EC 3.1.1.5), encoded by 525365.3.peg.483.
- Glycerophosphoglycerol + H2O → Glycerol 3-phosphate + Glycerol + H+ in the cytoplasm. Glycerophosphodiester phosphodiesterase (Glycerophosphoglycerol) (EC 3.1.4.46), encoded by 525365.3.peg.1908 or (525365.3.peg.2006 and 525365.3.peg.2007) or 525365.3.peg.380.
- 1-Acyl-sn-glycero-3-phosphoglycerol (n-C14:0) + H2O → Glycerophosphoglycerol + H+ + tetradecanoate (n-C14:0) in the cytoplasm. Lysophospholipase L1 (2-acylglycerophosphoglycerol, n-C14:0) (EC 3.1.1.5), encoded by 525365.3.peg.483.
- 1-Acyl-sn-glycero-3-phosphoglycerol (n-C14:1) + H2O → Glycerophosphoglycerol + H+ + tetradecenoate (n-C14:1) in the cytoplasm. Lysophospholipase L1 (2-acylglycerophosphoglycerol, n-C14:1) (EC 3.1.1.5), encoded by 525365.3.peg.483.
- 1-Acyl-sn-glycero-3-phosphoglycerol (n-C16:0) + H2O → Glycerophosphoglycerol + H+ + Hexadecanoate (n-C16:0) in the cytoplasm. Lysophospholipase L1 (2-acylglycerophosphoglycerol, n-C16:0) (EC 3.1.1.5), encoded by 525365.3.peg.483.
- 1-Acyl-sn-glycero-3-phosphoglycerol (n-C16:1) + H2O → Glycerophosphoglycerol + H+ + Hexadecenoate (n-C16:1) in the cytoplasm. Lysophospholipase L1 (2-acylglycerophosphoglycerol, n-C16:1) (EC 3.1.1.5), encoded by 525365.3.peg.483.
- 1-Acyl-sn-glycero-3-phosphoglycerol (n-C18:0) + H2O → Glycerophosphoglycerol + H+ + octadecanoate (n-C18:0) in the cytoplasm. Lysophospholipase L1 (2-acylglycerophosphoglycerol, n-C18:0) (EC 3.1.1.5), encoded by 525365.3.peg.483.
- 1-Acyl-sn-glycero-3-phosphoglycerol (n-C18:1) + H2O → Glycerophosphoglycerol + H+ + octadecenoate (n-C18:1) in the cytoplasm. Lysophospholipase L1 (2-acylglycerophosphoglycerol, n-C18:1) (EC 3.1.1.5), encoded by 525365.3.peg.483.
- 2-dodecanoyl-sn-glycerol 3-phosphate + H2O → laurate + Glycerol 3-phosphate + 2 H+ in the cytoplasm. Lysophospholipase L2 (2-acylglycerophosphotidate, n-C12:0) (EC 3.1.1.5), encoded by 525365.3.peg.483.
- 2-tetradecanoyl-sn-glycerol 3-phosphate + H2O → Glycerol 3-phosphate + 2 H+ + tetradecanoate (n-C14:0) in the cytoplasm. Lysophospholipase L2 (2-acylglycerophosphotidate, n-C14:0) (EC 3.1.1.5), encoded by 525365.3.peg.483.
- 2-tetradec-7-enoyl-sn-glycerol 3-phosphate + H2O → Glycerol 3-phosphate + 2 H+ + tetradecenoate (n-C14:1) in the cytoplasm. Lysophospholipase L2 (2-acylglycerophosphotidate, n-C14:1) (EC 3.1.1.5), encoded by 525365.3.peg.483.
- 2-hexadecanoyl-sn-glycerol 3-phosphate + H2O → Glycerol 3-phosphate + 2 H+ + Hexadecanoate (n-C16:0) in the cytoplasm. Lysophospholipase L2 (2-acylglycerophosphotidate, n-C16:0) (EC 3.1.1.5), encoded by 525365.3.peg.483.
- 2-hexadec-9-enoyl-sn-glycerol 3-phosphate + H2O → Glycerol 3-phosphate + 2 H+ + Hexadecenoate (n-C16:1) in the cytoplasm. Lysophospholipase L2 (2-acylglycerophosphotidate, n-C16:1) (EC 3.1.1.5), encoded by 525365.3.peg.483.
- 2-octadecanoyl-sn-glycerol 3-phosphate + H2O → Glycerol 3-phosphate + 2 H+ + octadecanoate (n-C18:0) in the cytoplasm. Lysophospholipase L2 (2-acylglycerophosphotidate, n-C18:0) (EC 3.1.1.5), encoded by 525365.3.peg.483.
- 2-octadec-11-enoyl-sn-glycerol 3-phosphate + H2O → Glycerol 3-phosphate + 2 H+ + octadecenoate (n-C18:1) in the cytoplasm. Lysophospholipase L2 (2-acylglycerophosphotidate, n-C18:1) (EC 3.1.1.5), encoded by 525365.3.peg.483.
- 2-Acyl-sn-glycero-3-phosphoethanolamine (n-C12:0) + H2O → laurate + sn-Glycero-3-phosphoethanolamine + H+ in the cytoplasm. Lysophospholipase L2 (2-acylglycerophosphoethanolamine, n-C12:0) (EC 3.1.1.5), encoded by 525365.3.peg.483.
- 2-Acyl-sn-glycero-3-phosphoethanolamine (n-C14:0) + H2O → sn-Glycero-3-phosphoethanolamine + H+ + tetradecanoate (n-C14:0) in the cytoplasm. Lysophospholipase L2 (2-acylglycerophosphoethanolamine, n-C14:0) (EC 3.1.1.5), encoded by 525365.3.peg.483.
- 2-Acyl-sn-glycero-3-phosphoethanolamine (n-C14:1) + H2O → sn-Glycero-3-phosphoethanolamine + H+ + tetradecenoate (n-C14:1) in the cytoplasm. Lysophospholipase L2 (2-acylglycerophosphoethanolamine, n-C14:1) (EC 3.1.1.5), encoded by 525365.3.peg.483.
- 2-Acyl-sn-glycero-3-phosphoethanolamine (n-C16:0) + H2O → sn-Glycero-3-phosphoethanolamine + H+ + Hexadecanoate (n-C16:0) in the cytoplasm. Lysophospholipase L2 (2-acylglycerophosphoethanolamine, n-C16:0) (EC 3.1.1.5), encoded by 525365.3.peg.483.
- 2-Acyl-sn-glycero-3-phosphoethanolamine (n-C16:1) + H2O → sn-Glycero-3-phosphoethanolamine + H+ + Hexadecenoate (n-C16:1) in the cytoplasm. Lysophospholipase L2 (2-acylglycerophosphoethanolamine, n-C16:1) (EC 3.1.1.5), encoded by 525365.3.peg.483.
- 2-Acyl-sn-glycero-3-phosphoethanolamine (n-C18:0) + H2O → sn-Glycero-3-phosphoethanolamine + H+ + octadecanoate (n-C18:0) in the cytoplasm. Lysophospholipase L2 (2-acylglycerophosphoethanolamine, n-C18:0) (EC 3.1.1.5), encoded by 525365.3.peg.483.
- 2-Acyl-sn-glycero-3-phosphoethanolamine (n-C18:1) + H2O → sn-Glycero-3-phosphoethanolamine + H+ + octadecenoate (n-C18:1) in the cytoplasm. Lysophospholipase L2 (2-acylglycerophosphoethanolamine, n-C18:1) (EC 3.1.1.5), encoded by 525365.3.peg.483.
- 2-Acyl-sn-glycero-3-phosphoglycerol (n-C12:0) + H2O → laurate + Glycerophosphoglycerol + H+ in the cytoplasm. Lysophospholipase L2 (2-acylglycerophosphoglycerol, n-C12:0) (EC 3.1.1.5), encoded by 525365.3.peg.483.
- 2-Acyl-sn-glycero-3-phosphoglycerol (n-C14:0) + H2O → Glycerophosphoglycerol + H+ + tetradecanoate (n-C14:0) in the cytoplasm. Lysophospholipase L2 (2-acylglycerophosphoglycerol, n-C14:0) (EC 3.1.1.5), encoded by 525365.3.peg.483.
- 2-Acyl-sn-glycero-3-phosphoglycerol (n-C14:1) + H2O → Glycerophosphoglycerol + H+ + tetradecenoate (n-C14:1) in the cytoplasm. Lysophospholipase L2 (2-acylglycerophosphoglycerol, n-C14:1) (EC 3.1.1.5), encoded by 525365.3.peg.483.
- 2-Acyl-sn-glycero-3-phosphoglycerol (n-C16:0) + H2O → Glycerophosphoglycerol + H+ + Hexadecanoate (n-C16:0) in the cytoplasm. Lysophospholipase L2 (2-acylglycerophosphoglycerol, n-C16:0) (EC 3.1.1.5), encoded by 525365.3.peg.483.
- 2-Acyl-sn-glycero-3-phosphoglycerol (n-C16:1) + H2O → Glycerophosphoglycerol + H+ + Hexadecenoate (n-C16:1) in the cytoplasm. Lysophospholipase L2 (2-acylglycerophosphoglycerol, n-C16:1) (EC 3.1.1.5), encoded by 525365.3.peg.483.
- 2-Acyl-sn-glycero-3-phosphoglycerol (n-C18:0) + H2O → Glycerophosphoglycerol + H+ + octadecanoate (n-C18:0) in the cytoplasm. Lysophospholipase L2 (2-acylglycerophosphoglycerol, n-C18:0) (EC 3.1.1.5), encoded by 525365.3.peg.483.
- 2-Acyl-sn-glycero-3-phosphoglycerol (n-C18:1) + H2O → Glycerophosphoglycerol + H+ + octadecenoate (n-C18:1) in the cytoplasm. Lysophospholipase L2 (2-acylglycerophosphoglycerol, n-C18:1) (EC 3.1.1.5), encoded by 525365.3.peg.483.